Organism: Calonectris borealis. Proteins placed by automatic annotation (unreviewed entries).

Sub-pathway: myo-inositol from D-glucose 6-phosphate
Step 1 of 2: inositol-3-phosphate synthase (EC 5.5.1.4). Genes: Isyna1a (CALBOR_R14620, A0A7L3XRG0)
  D-glucose 6-phosphate = 1D-myo-inositol 3-phosphate [RHEA:10716]
Step 2 of 2: inositol-phosphate phosphatase (EC 3.1.3.25). Genes: Impa2 (CALBOR_R00433, A0A7L3Y653)
  a myo-inositol phosphate + H2O = myo-inositol + phosphate [RHEA:24056]

Not placed at a step:
Other members. Genes: Impa1 (CALBOR_R00514, A0A7L3XX36)

Pathway: myo-inositol biosynthesis (polyol metabolism) in Calonectris borealis.
